Organism: Candidatus Korarchaeum cryptofilum OPF8. Proteins placed by automatic annotation (unreviewed entries).

Other members. Genes: Kcr_0562 (B1L4D6)

Pathway: 1,4-dihydroxy-2-naphthoate biosynthesis (quinol/quinone metabolism) in Candidatus Korarchaeum cryptofilum OPF8.
